Organism: Botryotinia narcissicola. Proteins placed by automatic annotation (unreviewed entries).

Member: phosphatidylethanolamine N-methyltransferase (EC 2.1.1.17). Genes: BOTNAR_0600g00030 (A0A4Z1HMU2)
  a 1,2-diacyl-sn-glycero-3-phosphoethanolamine + S-adenosyl-L-methionine = a 1,2-diacyl-sn-glycero-3-phospho-N-methylethanolamine + S-adenosyl-L-homocysteine + H(+) [RHEA:11164]
Member: phosphatidyl-N-methylethanolamine N-methyltransferase (EC 2.1.1.71). Genes: BOTNAR_0007g00230 (A0A4Z1JEB0)
  a 1,2-diacyl-sn-glycero-3-phospho-N,N-dimethylethanolamine + S-adenosyl-L-methionine = a 1,2-diacyl-sn-glycero-3-phosphocholine + S-adenosyl-L-homocysteine + H(+) [RHEA:32739]
  a 1,2-diacyl-sn-glycero-3-phospho-N-methylethanolamine + S-adenosyl-L-methionine = a 1,2-diacyl-sn-glycero-3-phospho-N,N-dimethylethanolamine + S-adenosyl-L-homocysteine + H(+) [RHEA:32735]

Pathway: phosphatidylcholine biosynthesis (phospholipid metabolism) in Botryotinia narcissicola.
